# Degradation of flavonoids - Ruminococcaceae bacterium CPB6
KEGG pathway rbp00946
Organism: Ruminococcaceae bacterium CPB6 (Prokaryotes > Bacteria > Clostridia > unclassified Oscillospiraceae)
Projected from a reference pathway through KEGG orthologs, so not all of it need apply to this organism.
Class: Metabolism > Biosynthesis of other secondary metabolites

[Reactions]
Daidzin => Daidzein. Daidzin + H2O <=> Daidzein + beta-D-Glucose (R13051, EC 3.2.1.21). Catalysed by beta-glucosidase: B6259_06300.
Genistin => Genistein. Genistin + H2O <=> Genistein + beta-D-Glucose (R13052, EC 3.2.1.21). Catalysed by beta-glucosidase: B6259_06300.
Isoquercitrin => Quercetin. Isoquercitrin + H2O <=> Quercetin + beta-D-Glucose (R13065, EC 3.2.1.21). Catalysed by beta-glucosidase: B6259_06300.
Naringenin 7-O-beta-D-glucoside => Naringenin. Naringenin 7-O-beta-D-glucoside + H2O <=> Naringenin + beta-D-Glucose (R13081, EC 3.2.1.21). Catalysed by beta-glucosidase: B6259_06300.
